A KEGG organism pathway
Organism: Pseudophryne corroboree (corroboree frog) (Eukaryotes > Animals > Amphibians > Anura)
Genes are placed on KEGG's reference pathway by orthology. The organism may not use every step.

[Interactions and regulation (reference wiring, genes placed by orthology)]
- RAB5A group (RAB5A, RAB5B, RAB5C, 134944470 [RAB5B]) binds PIK3C3.
- The complex of DYNC1H1/DYNC1I1/DYNC1I2 + RAB7A binds the complex of 134944903 [TUBA]/134944904 [TUBA]/134944912 [TUBA] + TUBB6 group (TUBB6, TUBB4A, TUBB4B, TUBB, TUBB3, TUBB1, 134927933 [TUBB]).
- 134944903 [TUBA]/134944904 [TUBA]/134944912 [TUBA] binds TUBB6 group.

[Genes]
- PIK3C3 (135054835): phosphatidylinositol 3-kinase [K00914; EC 2.7.1.137]
- PIKFYVE (134944135): 1-phosphatidylinositol-3-phosphate 5-kinase [K00921; EC 2.7.1.150]
- PIK3CB (134909149): phosphatidylinositol-4,5-bisphosphate 3-kinase catalytic subunit alpha/beta/delta [K00922; EC 2.7.1.153]
- PIK3CA (134909432): phosphatidylinositol-4,5-bisphosphate 3-kinase catalytic subunit alpha/beta/delta [K00922; EC 2.7.1.153]
- CTSB (134908887): cathepsin B [K01363; EC 3.4.22.1]
- CTSL (134894414): cathepsin L [K01365; EC 3.4.22.15]
- 134968989: cathepsin D [K01379; EC 3.4.23.5]
- DNM1 (134948559): dynamin 1/3 [K01528; EC 3.6.5.5]
- ATP6V1H (134928228): V-type H+-transporting ATPase subunit H [K02144]
- 134983018: V-type H+-transporting ATPase subunit A [K02145; EC 7.1.2.2]
- ATP6V1A (135050350): V-type H+-transporting ATPase subunit A [K02145; EC 7.1.2.2]
- 134929376: V-type H+-transporting ATPase subunit d [K02146]
- ATP6V0D1 (134969664): V-type H+-transporting ATPase subunit d [K02146]
- ATP6V1B1 (134929891): V-type H+-transporting ATPase subunit B [K02147]
- ATP6V1B2 (134936665): V-type H+-transporting ATPase subunit B [K02147]
- ATP6V1C2 (134911161): V-type H+-transporting ATPase subunit C [K02148]
- ATP6V1C1 (134928481): V-type H+-transporting ATPase subunit C [K02148]
- ATP6V1D (134981050): V-type H+-transporting ATPase subunit D [K02149]
- ATP6V1E1 (134933824): V-type H+-transporting ATPase subunit E [K02150]
- ATP6V1F (134932357): V-type H+-transporting ATPase subunit F [K02151]
- ATP6V1G2 (134947947): V-type H+-transporting ATPase subunit G [K02152]
- ATP6V1G1 (134948452): V-type H+-transporting ATPase subunit G [K02152]
- ATP6V1G3 (134956906): V-type H+-transporting ATPase subunit G [K02152]
- 135056740: V-type H+-transporting ATPase subunit e [K02153]
- ATP6V0A4 (134933790): V-type H+-transporting ATPase subunit a [K02154]
- TCIRG1 (135054909): V-type H+-transporting ATPase subunit a [K02154]
- ATP6V0A1 (135055410): V-type H+-transporting ATPase subunit a [K02154]
- ATP6V0A2 (135067083): V-type H+-transporting ATPase subunit a [K02154]
- ATP6V0C (134945610): V-type H+-transporting ATPase 16kDa proteolipid subunit [K02155]
- PIK3R2 (134909289): phosphoinositide-3-kinase regulatory subunit alpha/beta/delta [K02649]
- PIK3R1 (135057522): phosphoinositide-3-kinase regulatory subunit alpha/beta/delta [K02649]
- ATP6V0B (134957508): V-type H+-transporting ATPase 21kDa proteolipid subunit [K03661]
- RAC1 (134945282): Ras-related C3 botulinum toxin substrate 1 [K04392]
- CFTR (134932633): cystic fibrosis transmembrane conductance regulator [K05031; EC 5.6.1.6]
- ACTB (134945059): actin beta/gamma 1 [K05692]
- 134984171: actin beta/gamma 1 [K05692]
- ACTG1 (135056219): actin beta/gamma 1 [K05692]
- ITGB1 (134927525): integrin beta 1 [K05719]
- SYK (134893337): spleen tyrosine kinase [K05855; EC 2.7.10.2]
- CD36 (134935331): CD36 antigen [K06259]
- ITGB3 (135055413): integrin beta 3 [K06493]
- MRC2 (135055675): mannose receptor, C type [K06560]
- ITGB5 (134944189): integrin beta 5 [K06588]
- SEC61G (134927666): protein transport protein SEC61 subunit gamma and related proteins [K07342]
- 134944903: tubulin alpha-1A chain-like [K07374]
- 134944904: tubulin alpha-1A chain-like [K07374]
- 134944912: tubulin alpha chain-like isoform X1 [K07374]
- 134927933: tubulin beta [K07375]
- TUBB6 (134928107): tubulin beta [K07375]
- TUBB4A (134936134): tubulin beta [K07375]
- TUBB4B (134948277): tubulin beta [K07375]
- TUBB (134949455): tubulin beta [K07375]
- TUBB3 (134969771): tubulin beta [K07375]
- TUBB1 (135055379): tubulin beta [K07375]
- RAC2 (134958211): Ras-related C3 botulinum toxin substrate 2 [K07860]
- RAB27A (134932075): Ras-related protein Rab-27A [K07885]
- RAB27B (135055633): Ras-related protein Rab-27B [K07886]
- RAB5A (134927555): Ras-related protein Rab-5A [K07887]
- 134944470: Ras-related protein Rab-5B [K07888]
- RAB5B (135013123): Ras-related protein Rab-5B [K07888]
- RAB5C (135055400): Ras-related protein Rab-5C [K07889]
- RAB7A (134958503): Ras-related protein Rab-7A [K07897; EC 3.6.5.2]
- 134969588: cytochrome b-245, alpha polypeptide [K08009]
- CALR (134936257): calreticulin [K08057]
- PIK3R4 (134927619): phosphoinositide-3-kinase, regulatory subunit 4 [K08333; EC 2.7.11.1]
- BECN1 (135055695): beclin [K08334]
- ATG5 (134909794): autophagy-related protein 5 [K08339]
- GABARAP (134935837): GABA(A) receptor-associated protein [K08341]
- GABARAPL2 (134969782): GABA(A) receptor-associated protein [K08341]
- GABARAPL1 (135056531): GABA(A) receptor-associated protein [K08341]
- ATG4B (134909203): cysteine protease ATG4 [K08342; EC 3.4.22.-]
- ATG4A (134948966): cysteine protease ATG4 [K08342; EC 3.4.22.-]
- ATG3 (135049495): ubiquitin-like-conjugating enzyme ATG3 [K08343]
- STX7 (134980838): syntaxin 7 [K08488]
- VAMP7 (134949153): vesicle-associated membrane protein 7 [K08515]
- SEC22B (134958006): vesicle transport protein SEC22 [K08517]
- SEC61B (134927752): protein transport protein SEC61 subunit beta [K09481]
- 134980171: toll-like receptor 2 [K10159]
- DYNC1H1 (134981297): dynein cytoplasmic 1 heavy chain [K10413]
- DYNC1I1 (134927207): dynein cytoplasmic 1 intermediate chain [K10415]
- DYNC1I2 (134944692): dynein cytoplasmic 1 intermediate chain [K10415]
- DYNLL1 (134886059): dynein light chain LC8-type [K10418]
- DYNLL2 (135040242): dynein light chain LC8-type [K10418]
- DYNLRB2 (134969425): dynein light chain roadblock-type [K10419]
- DYNLT1 (134911618): dynein light chain Tctex-type 1/3 [K10420]
- DCTN2 (135010329): dynactin 2 [K10424]
- DCTN4 (134933450): dynactin 4 [K10426]
- DCTN5 (134945446): dynactin 5 [K10427]
- DCTN6 (134911054): dynactin 6 [K10428]
- MAP1LC3B (134969606): microtubule-associated protein 1 light chain [K10435]
- MAP1LC3A (135055789): microtubule-associated protein 1 light chain [K10435]
- SEC61A1 (134958513): protein transport protein SEC61 subunit alpha [K10956]
- HGS (135056254): hepatocyte growth factor-regulated tyrosine kinase substrate [K12182]
- NOS1 (135065121): nitric-oxide synthase, brain [K13240; EC 1.14.13.39]
- VAMP2 (134936002): vesicle-associated membrane protein 2 [K13504]
- STX12 (135037401): syntaxin 12/13 [K13813]
- CORO1A (134945800): coronin-1A [K13882]
- ACTR1A (135056577): centractin [K16575]
- ACTR10 (134980949): actin-related protein 10 [K16576]
- THBS1 (134981053): thrombospondin 1 [K16857]
- ATG16L1 (134909171): autophagy-related protein 16-1 [K17890]
- RABGEF1 (135049951): Rab5 GDP/GTP exchange factor [K20131]
- OSBPL1A (134928177): oxysterol-binding protein-related protein 1/2 [K20174]
- OSBPL2 (135055351): oxysterol-binding protein-related protein 1/2 [K20174]
- VPS11 (134966594): vacuolar protein sorting-associated protein 11 [K20179]
- VPS16 (134945068): vacuolar protein sorting-associated protein 16 [K20180]
- VPS18 (134980510): vacuolar protein sorting-associated protein 18 [K20181]
- VPS33A (135066804): vacuolar protein sorting-associated protein 33A [K20182]
- VPS39 (134980607): Vam6/Vps39-like protein vacuolar protein sorting-associated protein 39 [K20183]
- VPS41 (134927701): vacuolar protein sorting-associated protein 41 [K20184]
- MON1A (134958676): vacuolar fusion protein MON1 [K20195]
- UVRAG (134996991): UV radiation resistance-associated gene protein [K21249]
- CYBB (135028586): NADPH oxidase 2 [K21421; EC 1.-.-.-]
- HVCN1 (135065966): voltage-gated hydrogen channel 1 [K22644]
- DNM2 (134936385): dynamin 2 [K23484; EC 3.6.5.5]
- 135055261: bactericidal permeability-increasing protein [K25374]
- CCZ1 (134945293): vacuolar fusion protein CCZ1, animal type [K27045]
- GAPVD1 (134948680): GTPase-activating protein and VPS9 domain-containing protein 1 [K27566]

This pathway is Phagosome - Pseudophryne corroboree (corroboree frog).
KEGG pathway pcob04145
Class: Cellular Processes > Transport and catabolism

Phagocytosis is the process of taking in relatively large particles by a cell, and is a central mechanism in the tissue remodeling, inflammation, and defense against infectious agents. A phagosome is formed when the specific receptors on the phagocyte surface recognize ligands on the particle surface. After formation, nascent phagosomes progressively acquire digestive characteristics. This maturation of phagosomes involves regulated interaction with the other membrane organelles, including recycling endosomes, late endosomes and lysosomes. The fusion of phagosomes and lysosomes releases toxic products that kill most bacteria and degrade them into fragments. However, some bacteria have strategies to escape the bactericidal mechanisms associated with phagocytosis and survive within host phagocytes.
